EMBL GEMs Lentisphaera araneosa HTCC2155: Anaplerotic Reactions
Organism: Lentisphaera araneosa HTCC2155
5 reactions and 6 genes.
The model file names no subsystems; reactions are grouped by the subsystem or pathway that their identifiers have in BiGG, VMH, KEGG or MetaCyc, so a group may be only a fragment of its pathway.

- L-Malate + NADP+ => CO2 + NADPH + Pyruvate in the cytosol. Malic enzyme (NADP) (EC 1.1.1.40), encoded by WP_007278390.1.
- H2O + Diphosphate => H+ + 2 Phosphate in the cytosol. Inorganic diphosphatase (EC 3.6.1.1), encoded by WP_007277224.1 or WP_007280121.1 or WP_007281179.1.
- H2O + Inorganic triphosphate => H+ + Phosphate + Diphosphate in the cytosol. Inorganic triphosphatase (EC 3.6.1.25), encoded by WP_007280121.1 or WP_007281179.1.
- CO2 + H2O + Phosphoenolpyruvate => H+ + Oxaloacetate + Phosphate in the cytosol. Phosphoenolpyruvate carboxylase (EC 4.1.1.31), encoded by WP_007281166.1.
- ATP + Oxaloacetate => ADP + CO2 + Phosphoenolpyruvate in the cytosol. Phosphoenolpyruvate carboxykinase (EC 4.1.1.49), encoded by WP_007278481.1.